A KEGG organism pathway
Organism: Proteus penneri (Prokaryotes > Bacteria > Enterobacteria > Proteus)
The steps and any description are KEGG's general ones. This genome's genes are matched to them by orthology.
Only part of this genome's gene assignments is listed here.

[Reaction sequence 1 (genes listed for only part of it)]
1. D-Glucose 1-phosphate => dTDP-glucose. dTTP + D-Glucose 1-phosphate <=> Diphosphate + dTDP-glucose (R02328, EC 2.7.7.24). Catalysed by glucose-1-phosphate thymidylyltransferase: rfbA (I6G31_08390).
2. dTDP-glucose => dTDP-4-oxo-6-deoxy-D-glucose. dTDP-glucose <=> dTDP-4-oxo-6-deoxy-D-glucose + H2O (R06513, EC 4.2.1.46). Catalysed by dTDP-glucose 4,6-dehydratase: rffG (I6G31_08395).
3. dTDP-4-oxo-6-deoxy-D-glucose => dTDP-4-dehydro-beta-L-rhamnose. Reaction R06514.
4. dTDP-4-dehydro-beta-L-rhamnose => dTDP-L-rhamnose. Reaction R02777.

Name of this pathway: Polyketide sugar unit biosynthesis - Proteus penneri
KEGG pathway ppee00523
Class: Metabolism > Metabolism of terpenoids and polyketides
